Glycerophospholipid metabolism in Bacteroides stercoris ERR1203945
Subsystem of AGORA2 Bacteroides stercoris ERR1203945, a genome-scale metabolic model of Bacteroides stercoris ERR1203945, version 2.01. It holds 128 reactions and 20 genes.

1. 1-tetradecanoyl-sn-glycerol 3-phosphate O-acyltransferase (n-C12:0), EC 2.3.1.51
   1-acyl-sn-glycerol 3-phosphate(2-) + Dodecanoyl-ACP (n-C12:0ACP) => acyl carrier protein + 1,2-didodecanoyl-sn-glycerol 3-phosphate  (cytosol)
   Genes: ERR1203945.contigs.RAST.CDS.2440

2. 2-methylbutanoyl-CoA[acyl-carrier-protein] transferase, EC 2.3.1.180
   2-methylbutanoyl-CoA(4-) + acyl carrier protein <=> 2-methylbutanoyl-ACP,2-methylbutyryl-ACP + CoA  (cytosol)
   Genes: ERR1203945.contigs.RAST.CDS.2765

3. 14-methyl-hexa-decanoyl-ACP[acyl-carrier-protein] transferase, EC 2.3.1.180
   14-methyl-hexa-decanoyl-ACP + CoA <=> acyl carrier protein + fa12coa,Anteiso-C17:0 CoA Anteisoheptadecanoyl-CoA  (cytosol)
   Genes: ERR1203945.contigs.RAST.CDS.2765

4. 12-methyl-tetra-decanoyl-ACP[acyl-carrier-protein] transferase, EC 2.3.1.180
   12-methyl-tetra-decanoyl-ACP + CoA <=> acyl carrier protein + fa4coa,Anteiso-C15:0 CoA Anteisopentadecanoyl-CoA  (cytosol)
   Genes: ERR1203945.contigs.RAST.CDS.2765

5. 2-methylpropionyl-CoA[acyl-carrier-protein] transferase, EC 2.3.1.180
   acyl carrier protein + isobutyryl-CoA(4-) <=> 2-methylpropionyl-ACP,isobutyryl-ACP + CoA  (cytosol)
   Genes: ERR1203945.contigs.RAST.CDS.2765

6. 14-methyl-pentadecanoyl-ACP[acyl-carrier-protein] transferase, EC 2.3.1.180
   14-methyl-pentadecanoyl-ACP + CoA <=> acyl carrier protein + fa6coa,Iso-C16:0 CoA Isohexadecanoyl-CoA  (cytosol)
   Genes: ERR1203945.contigs.RAST.CDS.2765

7. 15-methyl-hexa-decanoyl-ACP[acyl-carrier-protein] transferase, EC 2.3.1.180
   15-methyl-hexa-decanoyl-ACP + CoA <=> acyl carrier protein + fa11coa, Iso-C17:0 CoA Isoheptadecanoyl-CoA  (cytosol)
   Genes: ERR1203945.contigs.RAST.CDS.2765

8. 13-methyl-tetra-decanoyl-ACP[acyl-carrier-protein] transferase, EC 2.3.1.180
   13-methyl-tetra-decanoyl-ACP + CoA <=> acyl carrier protein + fa3coa,Iso-C15:0 CoA Isopentadecanoyl-CoA  (cytosol)
   Genes: ERR1203945.contigs.RAST.CDS.2765

9. 12-methyl-tridecanoyl-ACP[acyl-carrier-protein] transferase, EC 2.3.1.180
   12-methyl-tridecanoyl-ACP + CoA <=> acyl carrier protein + fa1coa,Iso-C14:0 CoA Isotetradecanoyl-CoA  (cytosol)
   Genes: ERR1203945.contigs.RAST.CDS.2765

10. 3-methylbutanoyl-CoA[acyl-carrier-protein] transferase, EC 2.3.1.180
   acyl carrier protein + Isovaleryl-CoA <=> 3-methylbutanoyl-ACP,isovaleryl-ACP + CoA  (cytosol)
   Genes: ERR1203945.contigs.RAST.CDS.2765

11. hexadecanoyl-ACP[acyl-carrier-protein] transferase, EC 2.3.1.180
   CoA + Palmitoyl-ACP (n-C16:0ACP) <=> acyl carrier protein + Palmitoyl-CoA (n-C16:0CoA)  (cytosol)
   Genes: ERR1203945.contigs.RAST.CDS.2765

12. stearyl-ACP[acyl-carrier-protein] transferase, EC 2.3.1.180
   CoA + Octadecanoyl-ACP (n-C18:0ACP) <=> acyl carrier protein + Stearoyl-CoA (n-C18:0CoA)  (cytosol)
   Genes: ERR1203945.contigs.RAST.CDS.2765

13. tetradecanoyl-ACP[acyl-carrier-protein] transferase, EC 2.3.1.180
   CoA + Myristoyl-ACP (n-C14:0ACP) <=> acyl carrier protein + Tetradecanoyl-CoA (n-C14:0CoA)  (cytosol)
   Genes: ERR1203945.contigs.RAST.CDS.2765

14. myristoyl-1-acylglycerol-3-phosphate O-acyltransferase, EC 2.3.1.51
   1-tetradecanoyl-sn-glycerol 3-phosphate + Tetradecanoyl-CoA (n-C14:0CoA) => CoA + 1,2-ditetradecanoyl-sn-glycerol 3-phosphate  (cytosol)
   Genes: ERR1203945.contigs.RAST.CDS.2440

15. CDP-diacylglycerol synthetase (n-C14:0), EC 2.7.7.41
   CTP + H+ + 1,2-ditetradecanoyl-sn-glycerol 3-phosphate => CDP-1,2-ditetradecanoylglycerol + Diphosphate  (cytosol)
   Genes: ERR1203945.contigs.RAST.CDS.228

16. Phosphatidylglycerol synthase (n-C14:0), EC 2.7.8.5
   CDP-1,2-ditetradecanoylglycerol + Glycerol 3-phosphate => CMP + H+ + Phosphatidylglycerophosphate (ditetradecanoyl, n-C14:0)  (cytosol)
   Genes: ERR1203945.contigs.RAST.CDS.3406

17. phosphatidylglycerol phosphate phosphatase (n-C14:0), EC 3.1.3.27
   H2O + Phosphatidylglycerophosphate (ditetradecanoyl, n-C14:0) => Phosphatidylglycerol (ditetradecanoyl, n-C14:0) + phosphate  (cytosol)
   Genes: ERR1203945.contigs.RAST.CDS.3404

18. myristoyl-cardiolipin synthase, EC 2.7.8.-
   2 Phosphatidylglycerol (ditetradecanoyl, n-C14:0) <=> cardiolipin (tetratetradecanoyl, n-C14:0) + Glycerol  (cytosol)
   Genes: ERR1203945.contigs.RAST.CDS.2318 or ERR1203945.contigs.RAST.CDS.246

19. palmitoyl-cardiolipin synthase, EC 2.7.8.-
   2 Phosphatidylglycerol (dihexadecanoyl, n-C16:0) <=> cardiolipin (tetrahexadecanoyl, n-C16:0) + Glycerol  (cytosol)
   Genes: ERR1203945.contigs.RAST.CDS.2318 or ERR1203945.contigs.RAST.CDS.246

20. stearoyl-cardiolipin synthase, EC 2.7.8.-
   2 Phosphatidylglycerol (dioctadecanoyl, n-C18:0) <=> cardiolipin (tetraoctadecanoyl, n-C18:0) + Glycerol  (cytosol)
   Genes: ERR1203945.contigs.RAST.CDS.2318 or ERR1203945.contigs.RAST.CDS.246

21. anteisopentadecanoyl-cardiolipin synthase, EC 2.7.8.-
   2 Phosphatidylglycerol (12-methyl-tetradecanoyl, anteiso-C15) <=> cardiolipin (12-methyl-tetradecanoyl, anteiso-C15) + Glycerol  (cytosol)
   Genes: ERR1203945.contigs.RAST.CDS.246 or ERR1203945.contigs.RAST.CDS.2318

22. anteisoheptadecanoyl-cardiolipin synthase, EC 2.7.8.-
   2 Phosphatidylglycerol (14-methyl-hexadecanoyl, anteiso-C17) <=> cardiolipin (14-methyl-hexadecanoyl, anteiso-C17) + Glycerol  (cytosol)
   Genes: ERR1203945.contigs.RAST.CDS.246 or ERR1203945.contigs.RAST.CDS.2318

23. isotetradecanoyl-cardiolipin synthase, EC 2.7.8.-
   2 Phosphatidylglycerol (12-methyltridecanoyl, iso-C14) <=> cardiolipin (12-methyl-tridecanoyl, iso-C14) + Glycerol  (cytosol)
   Genes: ERR1203945.contigs.RAST.CDS.246 or ERR1203945.contigs.RAST.CDS.2318

24. isopentadecanoyl-cardiolipin synthase, EC 2.7.8.-
   2 Phosphatidylglycerol (13-methyltetradecanoyl, iso-C15) <=> cardiolipin (13-methyl-tetradecanoyl, iso-C15) + Glycerol  (cytosol)
   Genes: ERR1203945.contigs.RAST.CDS.246 or ERR1203945.contigs.RAST.CDS.2318

25. isohexadecanoyl-cardiolipin synthase, EC 2.7.8.-
   2 Phosphatidylglycerol (14-methylpentadecanoyl, iso-C16) <=> cardiolipin (14-methyl-pentadecanoyl, iso-C16) + Glycerol  (cytosol)
   Genes: ERR1203945.contigs.RAST.CDS.2318 or ERR1203945.contigs.RAST.CDS.246

26. isoheptadecanoyl-cardiolipin synthase, EC 2.7.8.-
   2 Phosphatidylglycerol (15-methyl-hexadecanoyl, iso-C17) <=> cardiolipin (15-methyl-hexadecanoyl, iso-C17) + Glycerol  (cytosol)
   Genes: ERR1203945.contigs.RAST.CDS.246 or ERR1203945.contigs.RAST.CDS.2318

27. Phosphatidylserine syntase (n-C14:0), EC 2.7.8.8
   CDP-1,2-ditetradecanoylglycerol + L-serine => CMP + H+ + phosphatidylserine (ditetradecanoyl, n-C14:0)  (cytosol)
   Genes: ERR1203945.contigs.RAST.CDS.554

28. Phosphatidylserine decarboxylase (n-C14:0), EC 4.1.1.65
   H+ + phosphatidylserine (ditetradecanoyl, n-C14:0) => CO2 + phosphatidylethanolamine (ditetradecanoyl, n-C14:0)  (cytosol)
   Genes: ERR1203945.contigs.RAST.CDS.553

29. stearoyl-1-acylglycerol-3-phosphate O-acyltransferase, EC 2.3.1.51
   1-octadecanoyl-sn-glycerol 3-phosphate + Stearoyl-CoA (n-C18:0CoA) => CoA + 1,2-dioctadecanoyl-sn-glycerol 3-phosphate  (cytosol)
   Genes: ERR1203945.contigs.RAST.CDS.2440

30. CDP-diacylglycerol synthetase (n-C18:0), EC 2.7.7.41
   CTP + H+ + 1,2-dioctadecanoyl-sn-glycerol 3-phosphate => CDP-1,2-dioctadecanoylglycerol + Diphosphate  (cytosol)
   Genes: ERR1203945.contigs.RAST.CDS.228

31. Phosphatidylglycerol synthase (n-C18:0), EC 2.7.8.5
   CDP-1,2-dioctadecanoylglycerol + Glycerol 3-phosphate => CMP + H+ + Phosphatidylglycerophosphate (dioctadecanoyl, n-C18:0)  (cytosol)
   Genes: ERR1203945.contigs.RAST.CDS.3406

32. phosphatidylglycerol phosphate phosphatase (n-C18:0), EC 3.1.3.27
   H2O + Phosphatidylglycerophosphate (dioctadecanoyl, n-C18:0) => Phosphatidylglycerol (dioctadecanoyl, n-C18:0) + phosphate  (cytosol)
   Genes: ERR1203945.contigs.RAST.CDS.3404

33. Phosphatidylserine syntase (n-C18:0), EC 2.7.8.8
   CDP-1,2-dioctadecanoylglycerol + L-serine => CMP + H+ + phosphatidylserine (dioctadecanoyl, n-C18:0)  (cytosol)
   Genes: ERR1203945.contigs.RAST.CDS.554

34. Phosphatidylserine decarboxylase (n-C18:0), EC 4.1.1.65
   H+ + phosphatidylserine (dioctadecanoyl, n-C18:0) => CO2 + phosphatidylethanolamine (dioctadecanoyl, n-C18:0)  (cytosol)
   Genes: ERR1203945.contigs.RAST.CDS.553

35. palmitoyl-1-acylglycerol-3-phosphate O-acyltransferase, EC 2.3.1.51
   1-hexadecanoyl-sn-glycerol 3-phosphate + Palmitoyl-CoA (n-C16:0CoA) => CoA + 1,2-dihexadecanoyl-sn-glycerol 3-phosphate  (cytosol)
   Genes: ERR1203945.contigs.RAST.CDS.2440

36. CDP-diacylglycerol synthetase (n-C16:0), EC 2.7.7.41
   CTP + H+ + 1,2-dihexadecanoyl-sn-glycerol 3-phosphate => CDP-1,2-dihexadecanoylglycerol + Diphosphate  (cytosol)
   Genes: ERR1203945.contigs.RAST.CDS.228

37. Phosphatidylglycerol synthase (n-C16:0), EC 2.7.8.5
   CDP-1,2-dihexadecanoylglycerol + Glycerol 3-phosphate => CMP + H+ + Phosphatidylglycerophosphate (dihexadecanoyl, n-C16:0)  (cytosol)
   Genes: ERR1203945.contigs.RAST.CDS.3406

38. phosphatidylglycerol phosphate phosphatase (n-C16:0), EC 3.1.3.27
   H2O + Phosphatidylglycerophosphate (dihexadecanoyl, n-C16:0) => Phosphatidylglycerol (dihexadecanoyl, n-C16:0) + phosphate  (cytosol)
   Genes: ERR1203945.contigs.RAST.CDS.3404

39. Phosphatidylserine syntase (n-C16:0), EC 2.7.8.8
   CDP-1,2-dihexadecanoylglycerol + L-serine => CMP + H+ + phosphatidylserine (dihexadecanoyl, n-C16:0)  (cytosol)
   Genes: ERR1203945.contigs.RAST.CDS.554

40. Phosphatidylserine decarboxylase (n-C16:0), EC 4.1.1.65
   H+ + phosphatidylserine (dihexadecanoyl, n-C16:0) => CO2 + phosphatidylethanolamine (dihexadecanoyl, n-C16:0)  (cytosol)
   Genes: ERR1203945.contigs.RAST.CDS.553

41. isotetradecanoyl-1-acylglycerol-3-phosphate O-acyltransferase, EC 2.3.1.51
   1-isotetradecanoyl-sn-glycerol 3-phosphate (12-methyl-tridecanoyl, iso-C14) + fa1coa,Iso-C14:0 CoA Isotetradecanoyl-CoA => CoA + H+ + 1,2-diisotetradecanoyl-sn-glycerol 3-phosphate (12-methyl-tridecanoyl, iso-C14)  (cytosol)
   Genes: ERR1203945.contigs.RAST.CDS.2440

42. isotetradecanoyl-phosphatidate cytidylyltransferase, EC 2.7.7.41
   CTP + H+ + 1,2-diisotetradecanoyl-sn-glycerol 3-phosphate (12-methyl-tridecanoyl, iso-C14) => CDP-1,2-diisotetradecanoylglycerol (12-methyl-tridecanoyl, iso-C14) + Diphosphate  (cytosol)
   Genes: ERR1203945.contigs.RAST.CDS.228

43. isotetradecanoyl-CDPdiacylglycerolsn-glycerol-3-phosphate 3-phosphatidyltransferase, EC 2.7.8.5
   CDP-1,2-diisotetradecanoylglycerol (12-methyl-tridecanoyl, iso-C14) + Glycerol 3-phosphate => CMP + H+ + Phosphatidylglycerophosphate (12-methyltridecanoyl, iso-C14)  (cytosol)
   Genes: ERR1203945.contigs.RAST.CDS.3406

44. isotetradecanoyl-Phosphatidylglycerophosphate phosphohydrolase, EC 3.1.3.27
   H2O + Phosphatidylglycerophosphate (12-methyltridecanoyl, iso-C14) => Phosphatidylglycerol (12-methyltridecanoyl, iso-C14) + phosphate  (cytosol)
   Genes: ERR1203945.contigs.RAST.CDS.3404

45. isotetradecanoyl-CDPdiacylglycerol-serine O-phosphatidyltransferase, EC 2.7.8.8
   CDP-1,2-diisotetradecanoylglycerol (12-methyl-tridecanoyl, iso-C14) + L-serine => CMP + H+ + Phosphatidylserine (12-methyl-tridecanoyl, iso-C14)  (cytosol)
   Genes: ERR1203945.contigs.RAST.CDS.554

46. isotetradecanoyl-phosphatidylserine decarboxylase, EC 4.1.1.65
   H+ + Phosphatidylserine (12-methyl-tridecanoyl, iso-C14) => CO2 + Phosphatidylethanolamine (12-methyl-tridecanoyl, iso-C14)  (cytosol)
   Genes: ERR1203945.contigs.RAST.CDS.553

47. isopentadecanoyl-1-acylglycerol-3-phosphate O-acyltransferase, EC 2.3.1.51
   1-isopentadecanoyl-sn-glycerol 3-phosphate (13-methyl-tetradecanoyl, iso-C15) + fa3coa,Iso-C15:0 CoA Isopentadecanoyl-CoA => CoA + H+ + 1,2-diisopentadecanoyl-sn-glycerol 3-phosphate (13-methyl-tetradecanoyl, iso-C15)  (cytosol)
   Genes: ERR1203945.contigs.RAST.CDS.2440

48. isopentadecanoyl-phosphatidate cytidylyltransferase, EC 2.7.7.41
   CTP + H+ + 1,2-diisopentadecanoyl-sn-glycerol 3-phosphate (13-methyl-tetradecanoyl, iso-C15) => CDP-1,2-diisopentadecanoylglycerol (13-methyl-tetradecanoyl, iso-C15) + Diphosphate  (cytosol)
   Genes: ERR1203945.contigs.RAST.CDS.228

49. isopentadecanoyl-CDPdiacylglycerolsn-glycerol-3-phosphate 3-phosphatidyltransferase, EC 2.7.8.5
   CDP-1,2-diisopentadecanoylglycerol (13-methyl-tetradecanoyl, iso-C15) + Glycerol 3-phosphate => CMP + H+ + Phosphatidylglycerophosphate (13-methyltetradecanoyl, iso-C15)  (cytosol)
   Genes: ERR1203945.contigs.RAST.CDS.3406

50. isopentadecanoyl-Phosphatidylglycerophosphate phosphohydrolase, EC 3.1.3.27
   H2O + Phosphatidylglycerophosphate (13-methyltetradecanoyl, iso-C15) => Phosphatidylglycerol (13-methyltetradecanoyl, iso-C15) + phosphate  (cytosol)
   Genes: ERR1203945.contigs.RAST.CDS.3404

51. isopentadecanoyl-CDPdiacylglycerol-serine O-phosphatidyltransferase, EC 2.7.8.8
   CDP-1,2-diisopentadecanoylglycerol (13-methyl-tetradecanoyl, iso-C15) + L-serine => CMP + H+ + Phosphatidylserine (13-methyl-tetradecanoyl, iso-C15)  (cytosol)
   Genes: ERR1203945.contigs.RAST.CDS.554

52. isopentadecanoyl-phosphatidylserine decarboxylase, EC 4.1.1.65
   H+ + Phosphatidylserine (13-methyl-tetradecanoyl, iso-C15) => CO2 + Phosphatidylethanolamine (13-methyl-tetradecanoyl, iso-C15)  (cytosol)
   Genes: ERR1203945.contigs.RAST.CDS.553

53. isoheptadecanoyl-1-acylglycerol-3-phosphate O-acyltransferase, EC 2.3.1.51
   1-isoheptadecanoyl-sn-glycerol 3-phosphate (15-methyl-hexadecanoyl, iso-C17) + fa11coa, Iso-C17:0 CoA Isoheptadecanoyl-CoA => CoA + 1,2-diisoheptadecanoyl-sn-glycerol 3-phosphate (15-methyl-hexadecanoyl, iso-C17)  (cytosol)
   Genes: ERR1203945.contigs.RAST.CDS.2440

54. isoheptadecanoyl-phosphatidate cytidylyltransferase, EC 2.7.7.41
   CTP + H+ + 1,2-diisoheptadecanoyl-sn-glycerol 3-phosphate (15-methyl-hexadecanoyl, iso-C17) => CDP-1,2-diisoheptadecanoylglycerol (15-methyl-hexadecanoyl, iso-C17) + Diphosphate  (cytosol)
   Genes: ERR1203945.contigs.RAST.CDS.228

55. isoheptadecanoyl-CDPdiacylglycerolsn-glycerol-3-phosphate 3-phosphatidyltransferase, EC 2.7.8.5
   CDP-1,2-diisoheptadecanoylglycerol (15-methyl-hexadecanoyl, iso-C17) + Glycerol 3-phosphate => CMP + H+ + Phosphatidylglycerophosphate (15-methyl-hexadecanoyl, iso-C17)  (cytosol)
   Genes: ERR1203945.contigs.RAST.CDS.3406

56. isoheptadecanoyl-Phosphatidylglycerophosphate phosphohydrolase, EC 3.1.3.27
   H2O + Phosphatidylglycerophosphate (15-methyl-hexadecanoyl, iso-C17) => Phosphatidylglycerol (15-methyl-hexadecanoyl, iso-C17) + phosphate  (cytosol)
   Genes: ERR1203945.contigs.RAST.CDS.3404

57. isoheptadecanoyl-CDPdiacylglycerol-serine O-phosphatidyltransferase, EC 2.7.8.8
   CDP-1,2-diisoheptadecanoylglycerol (15-methyl-hexadecanoyl, iso-C17) + L-serine => CMP + H+ + Phosphatidylserine (15-methyl-hexadecanoyl, iso-C17)  (cytosol)
   Genes: ERR1203945.contigs.RAST.CDS.554

58. isoheptadecanoyl-phosphatidylserine decarboxylase, EC 4.1.1.65
   H+ + Phosphatidylserine (15-methyl-hexadecanoyl, iso-C17) => CO2 + Phosphatidylethanolamine (15-methyl-hexadecanoyl, iso-C17)  (cytosol)
   Genes: ERR1203945.contigs.RAST.CDS.553

59. isoheptadecanoyl-glycerol-3-phosphate O-acyltransferase, EC 2.3.1.15
   Glycerol 3-phosphate + fa11coa, Iso-C17:0 CoA Isoheptadecanoyl-CoA => 1-isoheptadecanoyl-sn-glycerol 3-phosphate (15-methyl-hexadecanoyl, iso-C17) + CoA  (cytosol)

60. isohexadecanoyl-1-acylglycerol-3-phosphate O-acyltransferase, EC 2.3.1.51
   1-isohexadecanoyl-sn-glycerol 3-phosphate (14-methyl-pentadecanoyl, iso-C16) + fa6coa,Iso-C16:0 CoA Isohexadecanoyl-CoA => CoA + H+ + 1,2-diisohexadecanoyl-sn-glycerol 3-phosphate (14-methyl-pentadecanoyl, iso-C16)  (cytosol)
   Genes: ERR1203945.contigs.RAST.CDS.2440

61. isohexadecanoyl-phosphatidate cytidylyltransferase, EC 2.7.7.41
   CTP + H+ + 1,2-diisohexadecanoyl-sn-glycerol 3-phosphate (14-methyl-pentadecanoyl, iso-C16) => CDP-1,2-diisohexadecanoylglycerol (14-methyl-pentadecanoyl, iso-C16) + Diphosphate  (cytosol)
   Genes: ERR1203945.contigs.RAST.CDS.228

62. isohexadecanoyl-CDPdiacylglycerolsn-glycerol-3-phosphate 3-phosphatidyltransferase, EC 2.7.8.5
   CDP-1,2-diisohexadecanoylglycerol (14-methyl-pentadecanoyl, iso-C16) + Glycerol 3-phosphate => CMP + H+ + Phosphatidylglycerophosphate (14-methylpentadecanoyl, iso-C16)  (cytosol)
   Genes: ERR1203945.contigs.RAST.CDS.3406

63. isohexadecanoyl-Phosphatidylglycerophosphate phosphohydrolase, EC 3.1.3.27
   H2O + Phosphatidylglycerophosphate (14-methylpentadecanoyl, iso-C16) => Phosphatidylglycerol (14-methylpentadecanoyl, iso-C16) + phosphate  (cytosol)
   Genes: ERR1203945.contigs.RAST.CDS.3404

64. isohexadecanoyl-CDPdiacylglycerol-serine O-phosphatidyltransferase, EC 2.7.8.8
   CDP-1,2-diisohexadecanoylglycerol (14-methyl-pentadecanoyl, iso-C16) + L-serine => CMP + H+ + Phosphatidylserine (14-methyl-pentadecanoyl, iso-C16)  (cytosol)
   Genes: ERR1203945.contigs.RAST.CDS.554

65. isohexadecanoyl-phosphatidylserine decarboxylase, EC 4.1.1.65
   H+ + Phosphatidylserine (14-methyl-pentadecanoyl, iso-C16) => CO2 + Phosphatidylethanolamine (14-methyl-pentadecanoyl, iso-C16)  (cytosol)
   Genes: ERR1203945.contigs.RAST.CDS.553

66. anteisopentadecanoyl-1-acylglycerol-3-phosphate O-acyltransferase, EC 2.3.1.51
   1-anteisopentadecanoyl-sn-glycerol 3-phosphate (12-methyl-tetradecanoyl, anteiso-C15) + fa4coa,Anteiso-C15:0 CoA Anteisopentadecanoyl-CoA => CoA + H+ + 1,2-dianteisopentadecanoyl-sn-glycerol 3-phosphate (12-methyl-tetradecanoyl, anteiso-C15)  (cytosol)
   Genes: ERR1203945.contigs.RAST.CDS.2440

67. anteisopentadecanoyl-phosphatidate cytidylyltransferase, EC 2.7.7.41
   CTP + H+ + 1,2-dianteisopentadecanoyl-sn-glycerol 3-phosphate (12-methyl-tetradecanoyl, anteiso-C15) => CDP-1,2-dianteisopentadecanoylglycerol (12-methyl-tetradecanoyl, anteiso-C15) + Diphosphate  (cytosol)
   Genes: ERR1203945.contigs.RAST.CDS.228

68. anteisopentadecanoyl-CDPdiacylglycerolsn-glycerol-3-phosphate 3-phosphatidyltransferase, EC 2.7.8.5
   CDP-1,2-dianteisopentadecanoylglycerol (12-methyl-tetradecanoyl, anteiso-C15) + Glycerol 3-phosphate => CMP + H+ + Phosphatidylglycerophosphate (12-methyl-tetradecanoyl, anteiso-C15)  (cytosol)
   Genes: ERR1203945.contigs.RAST.CDS.3406

69. anteisopentadecanoyl-Phosphatidylglycerophosphate phosphohydrolase, EC 3.1.3.27
   H2O + Phosphatidylglycerophosphate (12-methyl-tetradecanoyl, anteiso-C15) => Phosphatidylglycerol (12-methyl-tetradecanoyl, anteiso-C15) + phosphate  (cytosol)
   Genes: ERR1203945.contigs.RAST.CDS.3404

70. anteisopentadecanoyl-CDPdiacylglycerol-serine O-phosphatidyltransferase, EC 2.7.8.8
   CDP-1,2-dianteisopentadecanoylglycerol (12-methyl-tetradecanoyl, anteiso-C15) + L-serine => CMP + H+ + Phosphatidylserine (12-methyl-tetradecanoyl, anteiso-C15)  (cytosol)
   Genes: ERR1203945.contigs.RAST.CDS.554

71. anteisopentadecanoyl-phosphatidylserine decarboxylase, EC 4.1.1.65
   H+ + Phosphatidylserine (12-methyl-tetradecanoyl, anteiso-C15) => CO2 + Phosphatidylethanolamine (12-methyl-tetradecanoyl, anteiso-C15)  (cytosol)
   Genes: ERR1203945.contigs.RAST.CDS.553

72. anteisoheptadecanoyl-1-acylglycerol-3-phosphate O-acyltransferase, EC 2.3.1.51
   1-anteisoheptadecanoyl-sn-glycerol 3-phosphate (14-methyl-hexadecanoyl, anteiso-C17) + fa12coa,Anteiso-C17:0 CoA Anteisoheptadecanoyl-CoA => CoA + 1,2-dianteisoheptadecanoyl-sn-glycerol 3-phosphate (14-methyl-hexadecanoyl, anteiso-C17)  (cytosol)
   Genes: ERR1203945.contigs.RAST.CDS.2440

73. anteisoheptadecanoyl-phosphatidate cytidylyltransferase, EC 2.7.7.41
   CTP + H+ + 1,2-dianteisoheptadecanoyl-sn-glycerol 3-phosphate (14-methyl-hexadecanoyl, anteiso-C17) => CDP-1,2-dianteisoheptadecanoylglycerol (14-methyl-hexadecanoyl, anteiso-C17) + Diphosphate  (cytosol)
   Genes: ERR1203945.contigs.RAST.CDS.228

74. anteisoheptadecanoyl-CDPdiacylglycerolsn-glycerol-3-phosphate 3-phosphatidyltransferase, EC 2.7.8.5
   CDP-1,2-dianteisoheptadecanoylglycerol (14-methyl-hexadecanoyl, anteiso-C17) + Glycerol 3-phosphate => CMP + H+ + Phosphatidylglycerophosphate (14-methyl-hexadecanoyl, anteiso-C17)  (cytosol)
   Genes: ERR1203945.contigs.RAST.CDS.3406

75. anteisoheptadecanoyl-Phosphatidylglycerophosphate phosphohydrolase, EC 3.1.3.27
   H2O + Phosphatidylglycerophosphate (14-methyl-hexadecanoyl, anteiso-C17) => Phosphatidylglycerol (14-methyl-hexadecanoyl, anteiso-C17) + phosphate  (cytosol)
   Genes: ERR1203945.contigs.RAST.CDS.3404

76. anteisoheptadecanoyl-CDPdiacylglycerol-serine O-phosphatidyltransferase, EC 2.7.8.8
   CDP-1,2-dianteisoheptadecanoylglycerol (14-methyl-hexadecanoyl, anteiso-C17) + L-serine => CMP + H+ + Phosphatidylserine (14-methyl-hexadecanoyl, anteiso-C17)  (cytosol)
   Genes: ERR1203945.contigs.RAST.CDS.554

77. anteisoheptadecanoyl-phosphatidylserine decarboxylase, EC 4.1.1.65
   H+ + Phosphatidylserine (14-methyl-hexadecanoyl, anteiso-C17) => CO2 + Phosphatidylethanolamine (14-methyl-hexadecanoyl, anteiso-C17)  (cytosol)
   Genes: ERR1203945.contigs.RAST.CDS.553

78. anteisoheptadecanoyl-glycerol-3-phosphate O-acyltransferase, EC 2.3.1.15
   fa12coa,Anteiso-C17:0 CoA Anteisoheptadecanoyl-CoA + Glycerol 3-phosphate => 1-anteisoheptadecanoyl-sn-glycerol 3-phosphate (14-methyl-hexadecanoyl, anteiso-C17) + CoA  (cytosol)

79. CDP-diacylglycerol synthetase (n-C12:0), EC 2.7.7.41
   CTP + H+ + 1,2-didodecanoyl-sn-glycerol 3-phosphate => CDP-1,2-didodecanoylglycerol + Diphosphate  (cytosol)
   Genes: ERR1203945.contigs.RAST.CDS.228

80. Phosphatidylglycerol synthase (n-C12:0), EC 2.7.8.5
   CDP-1,2-didodecanoylglycerol + Glycerol 3-phosphate => CMP + H+ + Phosphatidylglycerophosphate (didodecanoyl, n-C12:0)  (cytosol)
   Genes: ERR1203945.contigs.RAST.CDS.3406

81. phosphatidylglycerol phosphate phosphatase (n-C14:0), EC 3.1.3.27
   H2O + Phosphatidylglycerophosphate (didodecanoyl, n-C12:0) => Phosphatidylglycerol (didodecanoyl, n-C12:0) + phosphate  (cytosol)
   Genes: ERR1203945.contigs.RAST.CDS.3404

82. Phosphatidylserine syntase (n-C12:0), EC 2.7.8.8
   CDP-1,2-didodecanoylglycerol + L-serine => CMP + H+ + phosphatidylserine (didodecanoyl, n-C12:0)  (cytosol)
   Genes: ERR1203945.contigs.RAST.CDS.554

83. Phosphatidylserine decarboxylase (n-C12:0), EC 4.1.1.65
   H+ + phosphatidylserine (didodecanoyl, n-C12:0) => CO2 + phosphatidylethanolamine (didodecanoyl, n-C12:0)  (cytosol)
   Genes: ERR1203945.contigs.RAST.CDS.553

84. 1-tetradecanoyl-sn-glycerol 3-phosphate O-acyltransferase (n-C14:0), EC 2.3.1.51
   1-tetradecanoyl-sn-glycerol 3-phosphate + Myristoyl-ACP (n-C14:0ACP) => acyl carrier protein + 1,2-ditetradecanoyl-sn-glycerol 3-phosphate  (cytosol)
   Genes: ERR1203945.contigs.RAST.CDS.2440

85. 1-tetradec-7-enoyl-sn-glycerol 3-phosphate O-acyltransferase (n-C14:1), EC 2.3.1.51
   1-tetradec-7-enoyl-sn-glycerol 3-phosphate + cis-tetradec-7-enoyl-[acyl-carrier protein] (n-C14:1) => acyl carrier protein + 1,2-ditetradec-7-enoyl-sn-glycerol 3-phosphate  (cytosol)
   Genes: ERR1203945.contigs.RAST.CDS.2440

86. CDP-diacylglycerol synthetase (n-C14:1), EC 2.7.7.41
   CTP + H+ + 1,2-ditetradec-7-enoyl-sn-glycerol 3-phosphate => CDP-1,2-ditetradec-7-enoylglycerol + Diphosphate  (cytosol)
   Genes: ERR1203945.contigs.RAST.CDS.228

87. Phosphatidylglycerol synthase (n-C14:1), EC 2.7.8.5
   CDP-1,2-ditetradec-7-enoylglycerol + Glycerol 3-phosphate => CMP + H+ + Phosphatidylglycerophosphate (ditetradec-7-enoyl, n-C14:1)  (cytosol)
   Genes: ERR1203945.contigs.RAST.CDS.3406

88. phosphatidylglycerol phosphate phosphatase (n-C14:1), EC 3.1.3.27
   H2O + Phosphatidylglycerophosphate (ditetradec-7-enoyl, n-C14:1) => Phosphatidylglycerol (ditetradec-7-enoyl, n-C14:1) + phosphate  (cytosol)
   Genes: ERR1203945.contigs.RAST.CDS.3404

89. Phosphatidylserine syntase (n-C14:1), EC 2.7.8.8
   CDP-1,2-ditetradec-7-enoylglycerol + L-serine => CMP + H+ + phosphatidylserine (ditetradec-7-enoyl, n-C14:1)  (cytosol)
   Genes: ERR1203945.contigs.RAST.CDS.554

90. Phosphatidylserine decarboxylase (n-C14:1), EC 4.1.1.65
   H+ + phosphatidylserine (ditetradec-7-enoyl, n-C14:1) => CO2 + phosphatidylethanolamine (ditetradec-7-enoyl, n-C14:1)  (cytosol)
   Genes: ERR1203945.contigs.RAST.CDS.553

91. 1-hexadecanoyl-sn-glycerol 3-phosphate O-acyltransferase (n-C16:0), EC 2.3.1.51
   1-hexadecanoyl-sn-glycerol 3-phosphate + Palmitoyl-ACP (n-C16:0ACP) => acyl carrier protein + 1,2-dihexadecanoyl-sn-glycerol 3-phosphate  (cytosol)
   Genes: ERR1203945.contigs.RAST.CDS.2440

92. 1-hexadec-7-enoyl-sn-glycerol 3-phosphate O-acyltransferase (n-C16:1), EC 2.3.1.51
   1-hexadec-9-enoyl-sn-glycerol 3-phosphate + cis-hexadec-9-enoyl-[acyl-carrier protein] (n-C16:1) => acyl carrier protein + 1,2-dihexadec-9-enoyl-sn-glycerol 3-phosphate  (cytosol)
   Genes: ERR1203945.contigs.RAST.CDS.2440

93. CDP-diacylglycerol synthetase (n-C16:1), EC 2.7.7.41
   CTP + H+ + 1,2-dihexadec-9-enoyl-sn-glycerol 3-phosphate => CDP-1,2-dihexadec-9-enoylglycerol + Diphosphate  (cytosol)
   Genes: ERR1203945.contigs.RAST.CDS.228

94. Phosphatidylglycerol synthase (n-C16:1), EC 2.7.8.5
   CDP-1,2-dihexadec-9-enoylglycerol + Glycerol 3-phosphate => CMP + H+ + Phosphatidylglycerophosphate (dihexadec-9-enoyl, n-C16:1)  (cytosol)
   Genes: ERR1203945.contigs.RAST.CDS.3406

95. phosphatidylglycerol phosphate phosphatase (n-C16:1), EC 3.1.3.27
   H2O + Phosphatidylglycerophosphate (dihexadec-9-enoyl, n-C16:1) => Phosphatidylglycerol (dihexadec-9-enoyl, n-C16:1) + phosphate  (cytosol)
   Genes: ERR1203945.contigs.RAST.CDS.3404

96. Phosphatidylserine syntase (n-C16:1), EC 2.7.8.8
   CDP-1,2-dihexadec-9-enoylglycerol + L-serine => CMP + H+ + phosphatidylserine (dihexadec-9-enoyl, n-C16:1)  (cytosol)
   Genes: ERR1203945.contigs.RAST.CDS.554

97. Phosphatidylserine decarboxylase (n-C16:1), EC 4.1.1.65
   H+ + phosphatidylserine (dihexadec-9-enoyl, n-C16:1) => CO2 + phosphatidylethanolamine (dihexadec-9enoyl, n-C16:1)  (cytosol)
   Genes: ERR1203945.contigs.RAST.CDS.553

98. 1-octadecanoyl-sn-glycerol 3-phosphate O-acyltransferase (n-C18:0), EC 2.3.1.51
   1-octadecanoyl-sn-glycerol 3-phosphate + Octadecanoyl-ACP (n-C18:0ACP) => acyl carrier protein + 1,2-dioctadecanoyl-sn-glycerol 3-phosphate  (cytosol)
   Genes: ERR1203945.contigs.RAST.CDS.2440

99. 1-octadec-7-enoyl-sn-glycerol 3-phosphate O-acyltransferase (n-C18:1), EC 2.3.1.51
   1-octadec-11-enoyl-sn-glycerol 3-phosphate + cis-octadec-11-enoyl-[acyl-carrier protein] (n-C18:1) => acyl carrier protein + 1,2-dioctadec-11-enoyl-sn-glycerol 3-phosphate  (cytosol)
   Genes: ERR1203945.contigs.RAST.CDS.2440

100. CDP-diacylglycerol synthetase (n-C18:1), EC 2.7.7.41
   CTP + H+ + 1,2-dioctadec-11-enoyl-sn-glycerol 3-phosphate => CDP-1,2-dioctadec-11-enoylglycerol + Diphosphate  (cytosol)
   Genes: ERR1203945.contigs.RAST.CDS.228

101. Phosphatidylglycerol synthase (n-C18:1), EC 2.7.8.5
   CDP-1,2-dioctadec-11-enoylglycerol + Glycerol 3-phosphate => CMP + H+ + Phosphatidylglycerophosphate (dioctadec-11-enoyl, n-C18:1)  (cytosol)
   Genes: ERR1203945.contigs.RAST.CDS.3406

102. phosphatidylglycerol phosphate phosphatase (n-C18:1), EC 3.1.3.27
   H2O + Phosphatidylglycerophosphate (dioctadec-11-enoyl, n-C18:1) => Phosphatidylglycerol (dioctadec-11-enoyl, n-C18:1) + phosphate  (cytosol)
   Genes: ERR1203945.contigs.RAST.CDS.3404

103. Phosphatidylserine syntase (n-C18:1), EC 2.7.8.8
   CDP-1,2-dioctadec-11-enoylglycerol + L-serine => CMP + H+ + phosphatidylserine (dioctadec-11-enoyl, n-C18:1)  (cytosol)
   Genes: ERR1203945.contigs.RAST.CDS.554

104. Phosphatidylserine decarboxylase (n-C18:1), EC 4.1.1.65
   H+ + phosphatidylserine (dioctadec-11-enoyl, n-C18:1) => CO2 + phosphatidylethanolamine (dioctadec-11-enoyl, n-C18:1)  (cytosol)
   Genes: ERR1203945.contigs.RAST.CDS.553

105. diacylglycerol kinase (n-C12:0), EC 2.7.1.107
   1,2-Diacyl-sn-glycerol (didodecanoyl, n-C12:0) + ATP => ADP + H+ + 1,2-didodecanoyl-sn-glycerol 3-phosphate  (cytosol)
   Genes: ERR1203945.contigs.RAST.CDS.2097

106. diacylglycerol kinase (n-C14:0), EC 2.7.1.107
   1,2-Diacyl-sn-glycerol (ditetradecanoyl, n-C14:0) + ATP => ADP + H+ + 1,2-ditetradecanoyl-sn-glycerol 3-phosphate  (cytosol)
   Genes: ERR1203945.contigs.RAST.CDS.2097

107. diacylglycerol kinase (n-C14:1), EC 2.7.1.107
   1,2-Diacyl-sn-glycerol (ditetradec-7-enoyl, n-C14:1) + ATP => ADP + H+ + 1,2-ditetradec-7-enoyl-sn-glycerol 3-phosphate  (cytosol)
   Genes: ERR1203945.contigs.RAST.CDS.2097

108. diacylglycerol kinase (n-C16:0), EC 2.7.1.107
   1,2-Diacyl-sn-glycerol (dihexadecanoyl, n-C16:0) + ATP => ADP + H+ + 1,2-dihexadecanoyl-sn-glycerol 3-phosphate  (cytosol)
   Genes: ERR1203945.contigs.RAST.CDS.2097

109. diacylglycerol kinase (n-C16:1), EC 2.7.1.107
   1,2-Diacyl-sn-glycerol (dihexadec-9-enoyl, n-C16:1) + ATP => ADP + H+ + 1,2-dihexadec-9-enoyl-sn-glycerol 3-phosphate  (cytosol)
   Genes: ERR1203945.contigs.RAST.CDS.2097

110. diacylglycerol kinase (n-C18:0), EC 2.7.1.107
   1,2-Diacyl-sn-glycerol (dioctadecanoyl, n-C18:0) + ATP => ADP + H+ + 1,2-dioctadecanoyl-sn-glycerol 3-phosphate  (cytosol)
   Genes: ERR1203945.contigs.RAST.CDS.2097

111. diacylglycerol kinase (n-C18:1), EC 2.7.1.107
   1,2-Diacyl-sn-glycerol (dioctadec-11-enoyl, n-C18:1) + ATP => ADP + H+ + 1,2-dioctadec-11-enoyl-sn-glycerol 3-phosphate  (cytosol)
   Genes: ERR1203945.contigs.RAST.CDS.2097

112. Glycerophosphodiester Phosphodiesterase (Glycerophosphocholine), EC 3.1.4.2, 3.1.4.46
   sn-Glycero-3-phosphocholine + H2O => Choline + Glycerol 3-phosphate + H+  (cytosol)
   Genes: ERR1203945.contigs.RAST.CDS.2059 or ERR1203945.contigs.RAST.CDS.1563 or ERR1203945.contigs.RAST.CDS.3390

113. glycerol-3-phosphate cytidylyltransferase, EC 2.7.7.39
   CTP + Glycerol 3-phosphate + H+ => CDPglycerol + Diphosphate  (cytosol)
   Genes: ERR1203945.contigs.RAST.CDS.2527 or ERR1203945.contigs.RAST.CDS.2528

114. Glycerol-3-Phosphate Dehydrogenase (NAD), EC 1.1.1.94
   Glycerol 3-phosphate + NAD+ <=> Dihydroxyacetone phosphate + H+ + NADH  (cytosol)
   Genes: ERR1203945.contigs.RAST.CDS.2235

115. Alkaline Phosphatase, EC 3.1.3.1
   Dihydroxyacetone phosphate + H2O => glycerone + phosphate  (cytosol)
   Genes: ERR1203945.contigs.RAST.CDS.3223 or ERR1203945.contigs.RAST.CDS.1543

116. glycerol-3-phosphate dehydrogenase (NADP), EC 1.1.1.94
   Glycerol 3-phosphate + NADP+ => Dihydroxyacetone phosphate + H+ + NADPH  (cytosol)
   Genes: ERR1203945.contigs.RAST.CDS.2235

117. glycerol-3-phosphate dehydrogenase (ubiquinone-8), EC 1.1.99.5
   Glycerol 3-phosphate + Ubiquinone-8 => Dihydroxyacetone phosphate + Ubiquinol-8  (cytosol)
   Genes: ERR1203945.contigs.RAST.CDS.1559 and ERR1203945.contigs.RAST.CDS.1560

118. glycerol-3-phosphate dehydrogenase (menaquinone-8), EC 1.1.99.5
   Glycerol 3-phosphate + Menaquinone 8 => Dihydroxyacetone phosphate + Menaquinol 8  (cytosol)
   Genes: ERR1203945.contigs.RAST.CDS.1560 and ERR1203945.contigs.RAST.CDS.1559

119. glycerol-3-phosphate dehydrogenase (demethylmenaquinone-8), EC 1.1.99.5
   2-Demethylmenaquinone 8 + Glycerol 3-phosphate => 2-Demethylmenaquinol 8 + Dihydroxyacetone phosphate  (cytosol)
   Genes: ERR1203945.contigs.RAST.CDS.1559 and ERR1203945.contigs.RAST.CDS.1560

120. glycerol 3 phosphate dehydrogenase FAD irreversible
   FAD + Glycerol 3-phosphate => Dihydroxyacetone phosphate + FADH2  (cytosol)
   Genes: ERR1203945.contigs.RAST.CDS.1560 or ERR1203945.contigs.RAST.CDS.1559

121. Glycerophosphodiester phosphodiesterase (Glycerophosphoethanolamine), EC 3.1.4.46
   sn-Glycero-3-phosphoethanolamine + H2O => Ethanolamine + Glycerol 3-phosphate + H+  (cytosol)
   Genes: ERR1203945.contigs.RAST.CDS.2059 or ERR1203945.contigs.RAST.CDS.1563 or ERR1203945.contigs.RAST.CDS.3390

122. Glycerophosphodiester phosphodiesterase (Glycerophosphoglycerol), EC 3.1.4.46
   Glycerophosphoglycerol + H2O => Glycerol 3-phosphate + Glycerol + H+  (cytosol)
   Genes: ERR1203945.contigs.RAST.CDS.1563 or ERR1203945.contigs.RAST.CDS.2059 or ERR1203945.contigs.RAST.CDS.3390

123. anteisoheptadecanoyl-Diacylglycerol kinase, EC 2.7.1.107
   1,2-Dianteisoheptadecanoyl-sn-glycerol + ATP => ADP + H+ + 1,2-dianteisoheptadecanoyl-sn-glycerol 3-phosphate (14-methyl-hexadecanoyl, anteiso-C17)  (cytosol)
   Genes: ERR1203945.contigs.RAST.CDS.2097

124. anteisopentadecanoyl-Diacylglycerol kinase, EC 2.7.1.107
   1,2-Dianteisopentadecanoyl-sn-glycerol + ATP => ADP + H+ + 1,2-dianteisopentadecanoyl-sn-glycerol 3-phosphate (12-methyl-tetradecanoyl, anteiso-C15)  (cytosol)
   Genes: ERR1203945.contigs.RAST.CDS.2097

125. isoheptadecanoyl-Diacylglycerol kinase, EC 2.7.1.107
   1,2-Diisoheptadecanoyl-sn-glycerol + ATP => ADP + H+ + 1,2-diisoheptadecanoyl-sn-glycerol 3-phosphate (15-methyl-hexadecanoyl, iso-C17)  (cytosol)
   Genes: ERR1203945.contigs.RAST.CDS.2097

126. isohexadecanoyl-Diacylglycerol kinase, EC 2.7.1.107
   1,2-Diisohexadecanoyl-sn-glycerol + ATP => ADP + H+ + 1,2-diisohexadecanoyl-sn-glycerol 3-phosphate (14-methyl-pentadecanoyl, iso-C16)  (cytosol)
   Genes: ERR1203945.contigs.RAST.CDS.2097

127. isopentadecanoyl-Diacylglycerol kinase, EC 2.7.1.107
   1,2-Diisopentadecanoyl-sn-glycerol + ATP => ADP + H+ + 1,2-diisopentadecanoyl-sn-glycerol 3-phosphate (13-methyl-tetradecanoyl, iso-C15)  (cytosol)
   Genes: ERR1203945.contigs.RAST.CDS.2097

128. isotetradecanoyl-Diacylglycerol kinase, EC 2.7.1.107
   1,2-Diisotetradecanoyl-sn-glycerol + ATP => ADP + H+ + 1,2-diisotetradecanoyl-sn-glycerol 3-phosphate (12-methyl-tridecanoyl, iso-C14)  (cytosol)
   Genes: ERR1203945.contigs.RAST.CDS.2097